MapMan bin: Cell cycle organisation > organelle division > plastid division > FtsZ ring placement > MinD-interacting factor (MCD1)
Species: Cardamine hirsuta
Database: MapMan bin assignment (PLAZA 5.0)
Identifier: 13.6.1.2.2
Parent bin: Cell cycle organisation > organelle division > plastid division > FtsZ ring placement

Genes assigned to this bin (1):
- CARHR021260
